# Sulfoquinovose metabolism - Paraburkholderia fungorum
KEGG pathway bfn00566
Organism: Paraburkholderia fungorum (Prokaryotes > Bacteria > Betaproteobacteria > Paraburkholderia)
Genes are placed on KEGG's reference pathway by orthology. The organism may not use every step.

## Reactions
* (2S)-3-Sulfolactaldehyde => (2S)-2,3-Dihydroxypropane-1-sulfonate. (2S)-2,3-Dihydroxypropane-1-sulfonate + NAD+ <=> (2S)-3-Sulfolactaldehyde + NADH + H+ (R10719, EC 1.1.1.373). Catalysed by 4-hydroxybutyrate dehydrogenase / sulfolactaldehyde 3-reductase: OI25_3878.
* (2R)-3-Sulfolactate <=> 3-Sulfopyruvate. (2R)-3-Sulfolactate + NAD+ <=> 3-Sulfopyruvate + NADH + H+ (R07136, EC 1.1.1.37). Catalysed by malate dehydrogenase: mdh (OI25_5314), mdh (OI25_7902).
* Links (2R)-3-Sulfolactate and 3-Sulfopyruvate. (2R)-3-Sulfolactate + NADP+ <=> 3-Sulfopyruvate + NADPH + H+ (R07137, EC 1.1.1.338). Catalysed by (2R)-3-sulfolactate dehydrogenase (NADP+): OI25_4405.
* Links (2R)-3-Sulfolactate and Pyruvate. (2R)-3-Sulfolactate <=> Pyruvate + HSO3- (R07633, EC 4.4.1.24). Catalysed by (2R)-sulfolactate sulfo-lyase subunit alpha: OI25_4408; (2R)-sulfolactate sulfo-lyase subunit beta: OI25_4407.
